16bestgem Ectocarpus crouaniorum 2c MALE: fatty acid biosynthesis initiation I
Organism: Ectocarpus crouaniorum
3 reactions and 13 genes.

reaction | equation | compartment | EC | gene rule | PMID
RXN0-5055 | acetyl-CoA + a [carboxyl-carrier protein dimer]-N6-carboxybiotinyl-L-lysine -> malonyl-CoA + a [biotin carboxyl-carrier-protein dimer]-N6-biotinyl-L-lysine | cytosol | - | (E_crouaniorum_2c_M_contig22_6530_1) or (E_crouaniorum_2c_M_contig12_1982_1) or (E_crouaniorum_2c_M_contig4_11634_1) or (E_crouaniorum_2c_M_contig6_15207_1) or (E_crouaniorum_2c_M_contig26_7778_1) or (E_crouaniorum_2c_M_contig189_4516_1) or (E_crouaniorum_2c_M_contig1_834_1) or (E_crouaniorum_2c_M_contig5_13937_1) or (E_crouaniorum_2c_M_contig22_6530_1 and E_crouaniorum_2c_M_contig12_1982_1) or (E_crouaniorum_2c_M_contig37_11152_1) or (E_crouaniorum_2c_M_contig17_3858_1) or (E_crouaniorum_2c_M_contig11_1794_1) | -
MALONYL-COA-ACP-TRANSACYL-RXN: malonyl-ACP:[acyl-carrier-protein] transferase | malonyl-CoA + a soluble [acyl-carrier protein] -> CoA + a malonyl-[acp] | cytosol | - | E_crouaniorum_2c_M_contig36_10922_1 | -
2.3.1.180-RXN: beta-ketoacyl-ACP synthase (2) | acetyl-CoA + a malonyl-[acp] + H+ -> an acetoacetyl-[acp] + CoA + CO2 | cytosol | - | E_crouaniorum_2c_M_contig1_71_1 | -